A KEGG organism pathway
Organism: Citrus sinensis (Valencia orange) (Eukaryotes > Plants > Eudicots > Rue family)
Projected from a reference pathway through KEGG orthologs, so not all of it need apply to this organism.

## Reactions
  Anthranilate => N-Methylanthranilate. S-Adenosyl-L-methionine + Anthranilate <=> S-Adenosyl-L-homocysteine + N-Methylanthranilate (R00984, EC 2.1.1.111). Catalysed by anthranilate N-methyltransferase: 102626454, 102627036.
  N-Methylanthraniloyl-CoA => 1,3-Dihydroxy-N-methylacridone. 3 Malonyl-CoA + N-Methylanthraniloyl-CoA <=> 4 CoA + 1,3-Dihydroxy-N-methylacridone + 3 CO2 + H2O (R07250, EC 2.3.1.159). Catalysed by acridone synthase: 102618836, 102619137.

This pathway is Biosynthesis of various alkaloids - Citrus sinensis (Valencia orange).
KEGG pathway cit00996
Class: Metabolism > Biosynthesis of other secondary metabolites
